# Cell cycle organisation > DNA replication > preinitiation > DNA topoisomerase (TOP2)

Organism: Saccharum spontaneum
Source: MapMan bin assignment (PLAZA 5.0)

Genes assigned to this bin (4):
Sspon.04G0005560-1A, Sspon.04G0005560-3C, Sspon.04G0005560-4D, Sspon.04G0023350-1B

Identifier: 13.2.1.6
Parent bin: Cell cycle organisation > DNA replication > preinitiation
